# Protein homeostasis > autophagy > nucleation complexes > complex-I component ATG14

Organism: Medicago truncatula
Source: MapMan bin assignment (PLAZA 5.0)

Genes assigned to this bin (1):
- Medtr5g061040

Identifier: 19.3.2.5
Parent bin: Protein homeostasis > autophagy > nucleation complexes
